MapMan bin: Coenzyme metabolism > iron-sulfur cluster assembly machinery > mitochondrial ISC system > transfer phase > scaffold protein (ISC-A)
Species: Oryza sativa ssp. japonica
Database: MapMan bin assignment (PLAZA 5.0)
Identifier: 7.11.2.2.1
Parent bin: Coenzyme metabolism > iron-sulfur cluster assembly machinery > mitochondrial ISC system > transfer phase

Genes assigned to this bin (2):
- LOC9272545 (iron-sulfur assembly protein IscA-like 3, mitochondrial)
- LOC4352230 (iron-sulfur assembly protein IscA-like 1, mitochondrial)
